Organism: Oceanobacillus arenosus. Proteins placed by automatic annotation (unreviewed entries).

Member: glucose-1-phosphate adenylyltransferase (EC 2.7.7.27). Genes: glgC (CWR48_08100, A0A3D8PTL0)
  alpha-D-glucose 1-phosphate + ATP + H(+) = ADP-alpha-D-glucose + diphosphate [RHEA:12120]
Member: starch synthase (EC 2.4.1.21). Genes: glgA (CWR48_08110, A0A3D8PSA2)
  [(1->4)-alpha-D-glucosyl](n) + ADP-alpha-D-glucose = [(1->4)-alpha-D-glucosyl](n+1) + ADP + H(+) [RHEA:18189]
Other members. Genes: glgB (CWR48_08095, A0A3D8PUL2)

Pathway: glycogen biosynthesis (glycan biosynthesis) in Oceanobacillus arenosus.
